L-arabinan degradation in [Torrubiella] hemipterigena

Class: Glycan metabolism. Proteins placed by automatic annotation (unreviewed entries).

Other members. Genes: VHEMI01657 (A0A0A1STN4), VHEMI01983 (A0A0A1SUG6), VHEMI04329 (A0A0A1T0X8), VHEMI09229 (A0A0A1TQ01)
